# Protein biosynthesis > translation initiation > pre-initiation complex (PIC) > eIF3 mRNA-to-PIC binding complex > eIF3a component

Organism: Galdieria sulphuraria
Source: MapMan bin assignment (Mercator4 X4, Ensembl Plants 39)

Genes assigned to this bin (1):
- Gasu_19990 (translation initiation factor eIF-3 subunit 1)

Identifier: 17.3.1.6.1
Parent bin: Protein biosynthesis > translation initiation > pre-initiation complex (PIC) > eIF3 mRNA-to-PIC binding complex
